Organism: Mus musculus (translated from human by orthology)
Evidence: text mining, prediction, high-throughput screens or automatic expansion of pathway diagrams; not curated as such by hand

Text-mined or predicted regulation:
Transcription factors without a cited paper, each regulates transcription of [this gene product]: E2f1, Egr1, Esr1, Foxa1, Stat1, Tfap2c [PAZAR, DoRothEA confidence D]

Target: 1700011L22Rik
Identifier: Q9DAF8
Protein name: Uncharacterized protein C4orf51 homolog